Organism: Stigmatella aurantiaca DW43-1, genome GCF_000165485.1 (Myxococcota); 9 of 12 orthologous groups of one pathway present.

- MenF, Isochorismate synthase (COG1169; EC 5.4.4.2): STAUR_RS17710 (WP_013375826.1, 406 aa), STAUR_RS21430 (WP_002620340.1, 453 aa)
- MenD, 2-succinyl-5-enolpyruvyl-6-hydroxy-3-cyclohexene-1-carboxylate synthase (COG1165; EC 2.2.1.9): STAUR_RS19895 (WP_002617697.1, 585 aa)
- MenH, 2-succinyl-6-hydroxy-2,4-cyclohexadiene-1-carboxylate synthase (COG0596; EC 4.2.99.20): STAUR_RS00165 (WP_002610081.1, 332 aa), STAUR_RS01390 (WP_002612326.1, 342 aa), STAUR_RS01505 (WP_002612328.1, 296 aa), STAUR_RS05040 (WP_002616747.1, 472 aa), STAUR_RS06575 (WP_013374627.1, 395 aa), STAUR_RS07170 (WP_013374692.1, 288 aa), STAUR_RS09065 (WP_002610585.1, 260 aa), STAUR_RS09110 (WP_013374906.1, 279 aa), STAUR_RS10165 (WP_013375024.1, 291 aa), STAUR_RS10205 (WP_002612583.1, 249 aa), STAUR_RS11640 (WP_013375185.1, 305 aa), STAUR_RS15845 (WP_013375638.1, 321 aa), STAUR_RS17735 (WP_269744458.1, 321 aa), STAUR_RS17795 (WP_002612651.1, 308 aa), STAUR_RS18275 (WP_013375877.1, 262 aa), STAUR_RS18950 (WP_013375932.1, 296 aa), STAUR_RS19055 (WP_037583444.1, 280 aa), STAUR_RS19140 (WP_013375948.1, 263 aa), STAUR_RS19345 (WP_002616071.1, 187 aa), STAUR_RS19900 (WP_013376025.1, 281 aa), STAUR_RS20795 (WP_013376127.1, 288 aa), STAUR_RS21150 (WP_002616688.1, 440 aa), STAUR_RS21825 (WP_037584487.1, 315 aa), STAUR_RS24465 (WP_002618074.1, 269 aa), STAUR_RS24575 (WP_232293548.1, 437 aa), STAUR_RS26210 (WP_002611938.1, 257 aa), STAUR_RS26865 (WP_002613213.1, 314 aa), STAUR_RS30165 (WP_013377139.1, 262 aa), STAUR_RS31210 (WP_013377261.1, 309 aa), STAUR_RS31535 (WP_002612276.1, 277 aa), STAUR_RS32585 (WP_013377400.1, 300 aa), STAUR_RS32760 (WP_002610874.1, 282 aa), STAUR_RS32925 (WP_002615474.1, 319 aa), STAUR_RS33540 (WP_148273467.1, 268 aa), STAUR_RS33845 (WP_013377532.1, 255 aa), STAUR_RS34260 (WP_002609403.1, 289 aa), STAUR_RS35105 (WP_238536517.1, 262 aa), STAUR_RS35215 (WP_002618905.1, 264 aa), STAUR_RS36495 (WP_002609467.1, 281 aa), STAUR_RS37415 (WP_002615537.1, 297 aa), STAUR_RS38785 (WP_013378081.1, 271 aa)
- MenE/FadK, O-succinylbenzoic acid-CoA ligase (COG0318; EC 6.2.1.26): STAUR_RS00120 (WP_002610095.1, 2465 aa), STAUR_RS01375 (WP_013374074.1, 516 aa), STAUR_RS01845 (WP_002618385.1, 516 aa), STAUR_RS03865 (WP_013374340.1, 729 aa), STAUR_RS04075 (WP_013374361.1, 682 aa), STAUR_RS06210 (WP_013374584.1, 585 aa), STAUR_RS08290 (WP_013374823.1, 525 aa), STAUR_RS08870 (WP_002610729.1, 559 aa), STAUR_RS11545 (WP_002617042.1, 547 aa), STAUR_RS13635 (WP_002618416.1, 469 aa), STAUR_RS14350 (WP_002617780.1, 543 aa), STAUR_RS15855 (WP_232293650.1, 483 aa), STAUR_RS16130 (WP_013375662.1, 559 aa), STAUR_RS17430 (WP_002613175.1, 1072 aa), STAUR_RS19915 (WP_013376028.1, 480 aa), STAUR_RS20650 (WP_013376110.1, 2148 aa), STAUR_RS23850 (WP_013376472.1, 507 aa), STAUR_RS23875 (WP_081465942.1, 1784 aa), STAUR_RS24580 (WP_013376561.1, 3098 aa), STAUR_RS25330 (WP_002617597.1, 583 aa), STAUR_RS25665 (WP_232293456.1, 595 aa), STAUR_RS25930 (WP_002615338.1, 845 aa), STAUR_RS30055 (WP_002617092.1, 584 aa), STAUR_RS34185 (WP_238536513.1, 3243 aa), STAUR_RS38055 (WP_002612140.1, 533 aa), STAUR_RS39370 (WP_148273522.1, 451 aa)
- MenB, 1,4-dihydroxy-2-naphthoyl-CoA synthase (COG0447; EC 4.1.3.36): STAUR_RS08795 (WP_013374873.1, 297 aa)
- FadM, 1,4-dihydroxy-2-naphthoyl-CoA hydrolase (COG0824; EC 3.1.2.28): STAUR_RS03445 (WP_049805232.1, 148 aa), STAUR_RS13615 (WP_002618394.1, 147 aa), STAUR_RS23700 (WP_002615223.1, 133 aa), STAUR_RS25335 (WP_002617591.1, 142 aa)
- MenA, 1,4-dihydroxy-2-naphthoate polyprenyltransferase (COG1575; EC 2.5.1.74): STAUR_RS16965 (WP_013375753.1, 311 aa), STAUR_RS16975 (WP_013375755.1, 302 aa), STAUR_RS17525 (WP_013375809.1, 339 aa), STAUR_RS19905 (WP_013376026.1, 315 aa)
- Add, 6-amino-6-deoxyfutalosine deaminase (COG1816; EC 3.5.4.40): STAUR_RS04565 (WP_002612820.1, 528 aa), STAUR_RS11260 (WP_037582968.1, 386 aa), STAUR_RS24910 (WP_013376590.1, 331 aa), STAUR_RS26280 (WP_013376742.1, 831 aa)
- MtnN, Futalosine hydrolase (COG0775; EC 3.2.2.26): STAUR_RS00955 (WP_002611636.1, 193 aa), STAUR_RS02825 (WP_013374225.1, 257 aa), STAUR_RS24250 (WP_013376524.1, 1191 aa)
Not found in this genome: MenC (COG1441), MqnA (COG1427), MqnD (COG2107)

Pathway or system: Menaquinone biosynthesis.
